MapMan bin: Lipid metabolism > glycerolipid metabolism > phosphatidylserine biosynthesis > base-exchange pathway
Species: Glycine max
Database: MapMan bin assignment (MapMan store resource 533)
Identifier: 5.2.6.1
Parent bin: Lipid metabolism > glycerolipid metabolism > phosphatidylserine biosynthesis
Child terms with annotated genes: Lipid metabolism > glycerolipid metabolism > phosphatidylserine biosynthesis > base-exchange pathway > base-exchange-type phosphatidylserine synthase (2)

Lipid metabolism > glycerolipid metabolism > phosphatidylserine biosynthesis > base-exchange pathway > base-exchange-type phosphatidylserine synthase (2):
LOC100787048, LOC100802199
